# Lipid metabolism > fatty acid metabolism > citrate shuttle > ATP-dependent citrate lyase heterodimer

Organism: Arabidopsis thaliana
Source: MapMan bin assignment (MapMan store resource 532)

Lipid metabolism > fatty acid metabolism > citrate shuttle > ATP-dependent citrate lyase heterodimer > alpha chain (3):
- ACLA-1 (ATP-citrate lyase A-1)
- ACLA-2 (ATP-citrate lyase A-2)
- ACLA-3 (ATP-citrate lyase A-3)

Lipid metabolism > fatty acid metabolism > citrate shuttle > ATP-dependent citrate lyase heterodimer > beta chain (2):
ACLB-1, ACLB-2

Identifier: 5.1.1.2
Parent bin: Lipid metabolism > fatty acid metabolism > citrate shuttle
Child terms with annotated genes: Lipid metabolism > fatty acid metabolism > citrate shuttle > ATP-dependent citrate lyase heterodimer > alpha chain (3); Lipid metabolism > fatty acid metabolism > citrate shuttle > ATP-dependent citrate lyase heterodimer > beta chain (2)
